# Protein modification > phosphorylation > protein serine/threonine phosphatase superfamily > PPM/PP2C Mn/Mg-dependent phosphatase families > clade F phosphatase

Organism: Brassica rapa
Source: MapMan bin assignment (PLAZA 5.0)

Genes assigned to this bin (20):
BraA05t22242Z, BraA03t11182Z, BraA01t00898Z, BraA02t08963Z, BraA01t00612Z, BraA09t39724Z, BraA06t26497Z, BraA05t21265Z, BraA09t38735Z, BraA07t29203Z, BraA03t14871Z, BraA09t41264Z, BraA08t34785Z, BraA08t33809Z, BraA07t31862Z, BraA03t13073Z, BraA03t10829Z, BraA02t05047Z, BraSC36t46037Z, BraA10t44738Z

Identifier: 18.4.25.2.6
Parent bin: Protein modification > phosphorylation > protein serine/threonine phosphatase superfamily > PPM/PP2C Mn/Mg-dependent phosphatase families
